Organism: Drosophila melanogaster
EC: 2.7.1.25, 2.7.7.4

Reactions catalysed:
Adenosine triphosphate + Sulfate <=> Pyrophosphate + Adenosine phosphosulfate

Enzyme or complex: ATP:sulfate adenylyltransferase (PAPS synthetase, isoform E, Papss, UniProt Q7KUT8)